Pathway: Polyketide sugar unit biosynthesis - Archaeoglobus profundus
KEGG pathway apo00523
Organism: Archaeoglobus profundus (Prokaryotes > Archaea > Methanobacteriota > Archaeoglobus)
Projected from a reference pathway through KEGG orthologs, so not all of it need apply to this organism.
Class: Metabolism > Metabolism of terpenoids and polyketides

[dTDP-L-Rha biosynthesis, Glc-1P => dTDP-L-Rha (module M00793, complete in this genome)]
1) D-Glucose 1-phosphate => dTDP-glucose. dTTP + D-Glucose 1-phosphate <=> Diphosphate + dTDP-glucose (R02328, EC 2.7.7.24). Catalysed by glucose-1-phosphate thymidylyltransferase: Arcpr_0695, Arcpr_1197.
2) dTDP-glucose => dTDP-4-oxo-6-deoxy-D-glucose. dTDP-glucose <=> dTDP-4-oxo-6-deoxy-D-glucose + H2O (R06513, EC 4.2.1.46). Catalysed by dTDP-glucose 4,6-dehydratase: Arcpr_1198.
3) dTDP-4-oxo-6-deoxy-D-glucose <=> dTDP-4-dehydro-beta-L-rhamnose (R06514, EC 5.1.3.13). Catalysed by dTDP-4-dehydrorhamnose 3,5-epimerase: Arcpr_1202.
4) dTDP-4-dehydro-beta-L-rhamnose => dTDP-L-rhamnose. dTDP-L-rhamnose + NADP+ <=> dTDP-4-dehydro-beta-L-rhamnose + NADPH + H+ (R02777, EC 1.1.1.133). Catalysed by dTDP-4-dehydrorhamnose reductase: Arcpr_1201.

[Modules complete in this genome]
- dTDP-L-Rha biosynthesis, Glc-1P => dTDP-L-Rha (M00793)
